Tropane, piperidine and pyridine alkaloid biosynthesis in Chlorella ohadii
Subsystem of Chlorella Ohadii GEM (fayazsoleymani/c_ohadii_GEM), a genome-scale metabolic model of Chlorella ohadii. It holds 5 reactions and 2 genes.
The model file names no subsystems; reactions are grouped by the subsystem or pathway that their identifiers have in BiGG, VMH, KEGG or MetaCyc, so a group may be only a fragment of its pathway.

reaction | equation | compartment | EC | gene rule | PMID
RXN-11784 | cadaverine [cytoplasm] + oxygen [cytoplasm] + H2O [cytoplasm] => pmet_RXN-11784 [0] | several | 1.4.3.21 | KAI7844182.1 or KAI7844054.1 | -
Amine:oxygen oxidoreductase (deaminating) (copper-containing) | 9.32297e-05 prot_KAI7844054.1 + pmet_R04027 => | 0 | - | - | -
Amine:oxygen oxidoreductase (deaminating) (copper-containing) | 2.75099e-05 prot_KAI7844182.1 + pmet_R04027 => | 0 | - | - | -
Amine:oxygen oxidoreductase (deaminating) (copper-containing) | 5.96524e-05 prot_KAI7844054.1 [0] + pmet_R04027 [boundary] => | several | - | - | -
Amine:oxygen oxidoreductase (deaminating) (copper-containing) | 2.16801e-05 prot_KAI7844182.1 [0] + pmet_R04027 [boundary] => | several | - | - | -